Organism: Mus musculus (translated from human by orthology)
Evidence: text mining, prediction, high-throughput screens or automatic expansion of pathway diagrams; not curated as such by hand

Text-mined or predicted regulation:
1. Transcription factors without a cited paper, each regulates transcription of [this gene product]: Ctcf, Egr1, Fos [PAZAR, DoRothEA confidence D]; Nr2c2, Znf207 [ReMap, DoRothEA confidence D]; Rad21, Rxra [ENCODE-proximal]; Tfap2c [HOCOMOCO, PAZAR, DoRothEA confidence C]

Target: Arfrp1
Identifier: Q8BXL7
Protein name: ADP-ribosylation factor-related protein 1